AGORA2 Streptococcus mitis SPAR10: Reactions with no subsystem
Organism: Streptococcus mitis SPAR10
12 reactions and 11 genes.

- ADP [cytosol] + 4 proton [extracellular space] + hydrogenphosphate [cytosol] => ATP [cytosol] + Water [cytosol] + 3 proton [cytosol]. ATP synthase (four protons for one ATP) (EC 3.6.3.14), encoded by SPAR10_RS09105 and unknown gene and SPAR10_RS09110 and unknown genes and SPAR10_RS09115 and SPAR10_RS09095 and unknown gene and SPAR10_RS09100.
- 2 Fe2+ + proton + Nicotinamide adenine dinucleotide <=> 2 Fe3+ + Nicotinamide adenine dinucleotide - reduced in the cytosol. Fe2 NAD oxidoreductase, encoded by SPAR10_RS06550.
- 0.0079397 10-Formyltetrahydrofolate + 0.0079397 2-Demethylmenaquinone 8 + 0.0079397 5-Methyltetrahydrofolate + 0.0079397 acyl carrier protein + 0.0018061 Peptidoglycan polymer (n subunits) + 0.0079397 Adenosylcobalamin + 0.0018061 Anteisoheptadecanoyllipoteichoic acid (n=24), linked, unsubstituted + 0.0018061 Anteisoheptadecanoyllipoteichoic acid (n=24), linked, N-acetyl-D-glucosamine + 0.0018061 Anteisoheptadecanoyllipoteichoic acid (n=24), linked, D-alanine substituted + 0.0018061 Anteisoheptadecanoyllipoteichoic acid (n=24), linked, glucose substituted + 0.26756 L-alanine + 0.0079397 S-Adenosyl-L-methionine + 0.1934 L-arginine + 0.14833 L-asparagine + 0.14833 L-aspartate + 41.2914 ATP + 0.0079397 calcium(2+) + 0.0079397 Chloride + 0.0085871 cardiolipin (tetraoctadecanoyl, n-C18:0) + 0.0085871 cardiolipin (14-methyl-hexadecanoyl, anteiso-C17) + 0.0085871 cardiolipin (15-methyl-hexadecanoyl, iso-C17) + 0.0079397 Coenzyme A + 0.0079397 Co2+ + 0.026124 CTP + 0.0079397 Cu2+ + 0.056954 L-cysteine + 0.016287 dATP + 0.010589 dCTP + 0.010589 dGTP + DNA replication + 0.016287 dTTP + 0.0079397 Flavin adenine dinucleotide oxidized + 0.0079397 Fe2+ + 0.0079397 Fe3+ + 0.261 L-glutamine + 0.261 L-glutamate + 0.40933 Glycine + 0.0018061 glycerol teichoic acid (n=45), linked, unsubstituted + 0.0018061 glycerol teichoic acid (n=45), linked, D-ala substituted + 0.0018061 glycerol teichoic acid (n=45), linked, glucose substituted + 0.0079397 Reduced glutathione + 0.042403 GTP + 41.257 proton + 0.081948 L-histidine + 0.0018061 Isoheptadecanoyllipoteichoic acid (n=24), linked, unsubstituted + 0.0018061 Isoheptadecanoyllipoteichoic acid (n=24), linked, N-acetyl-D-glucosamine + 0.0018061 Isoheptadecanoyllipoteichoic acid (n=24), linked, D-alanine substituted + 0.0018061 Isoheptadecanoyllipoteichoic acid (n=24), linked, glucose substituted + 0.27043 L-isoleucine + 0.0079397 potassium + 0.34746 L-leucine + 0.3237 L-lysine + 0.1135 L-methionine + 0.0079397 magnesium + 0.0079397 Mn2+ + 0.0079397 Menaquinone 8 + 0.0079397 Nicotinamide adenine dinucleotide + 0.0079397 Nicotinamide adenine dinucleotide phosphate + 0.0085871 phosphatidylethanolamine (dioctadecanoyl, n-C18:0) + 0.0085871 Phosphatidylethanolamine (14-methyl-hexadecanoyl, anteiso-C17) + 0.0085871 Phosphatidylethanolamine (15-methyl-hexadecanoyl, iso-C17) + 0.0085871 Phosphatidylglycerol (dioctadecanoyl, n-C18:0) + 0.0085871 Phosphatidylglycerol (14-methyl-hexadecanoyl, anteiso-C17) + 0.0085871 Phosphatidylglycerol (15-methyl-hexadecanoyl, iso-C17) + 0.17619 L-phenylalanine + 0.0079397 Protoheme + 0.16103 L-proline + Protein biosynthesis + 0.0079397 Putrescine + 0.0079397 Pyridoxal 5-phosphate + 0.0079397 Ubiquinone-8 + 0.0079397 Riboflavin + RNA transcription + 0.21675 L-serine + 0.0079397 Siroheme + 0.0079397 sulfate + 0.0079397 Spermidine + 0.0018061 Stearoyllipoteichoic acid (n=24), linked, unsubstituted + 0.0018061 Stearoyllipoteichoic acid (n=24), linked, N-acetyl-D-glucosamine + 0.0018061 Stearoyllipoteichoic acid (n=24), linked, D-alanine substituted + 0.0018061 Stearoyllipoteichoic acid (n=24), linked, glucose substituted + 0.0018061 minor teichoic acid (acetylgalactosamine glucose phosphate, n=30) + 0.0079397 5,6,7,8-Tetrahydrofolate + 0.0079397 Thiamine diphosphate + 0.18684 L-threonine + 0.054496 L-tryptophan + 0.11104 L-tyrosine + 0.0018061 Undecaprenyl diphosphate + 0.028225 UTP + 0.30772 L-valine + 0.0079397 Zinc => 0.0072242 Peptidoglycan polymer (n-1 subunits) + 41.257 ADP + 0.0079397 apoprotein + Produced biomass + 0.0079397 Cobinamide + 0.0079397 5,6-Dimethylbenzimidazole + 45.354 Water + 41.2491 hydrogenphosphate + 0.1849 Diphosphate in the cytosol. bio1, no gene assigned.
- proton + Nicotinamide adenine dinucleotide - reduced + Riboflavin => Nicotinamide adenine dinucleotide + Reduced riboflavin in the cytosol. flavin reductase (NAD) (EC 1.5.1.36, 1.5.1.41), encoded by SPAR10_RS09935.
- Reduced ferredoxin + Nicotinamide adenine dinucleotide phosphate <=> Oxidized ferredoxin + proton + Nicotinamide adenine dinucleotide phosphate - reduced in the cytosol. ferredoxin oxidoreductase (EC 1.18.1.2), encoded by WP_004252198.1.
- proton + Menaquinone 8 + Nicotinamide adenine dinucleotide - reduced => Menaquinol 8 + Nicotinamide adenine dinucleotide in the cytosol. NADH dehydrogenase (menaquinone-8 & 0 protons) (EC 1.6.5.3), encoded by WP_004251440.1.
- proton + Nicotinamide adenine dinucleotide - reduced + Ubiquinone-8 => Nicotinamide adenine dinucleotide + Ubiquinol-8 in the cytosol. NADH dehydrogenase (ubiquinone-8 ) (EC 1.6.5.3), encoded by WP_004251440.1.
- 4.5 proton [cytosol] + Nicotinamide adenine dinucleotide - reduced [cytosol] + Ubiquinone-8 [cytosol] => 3.5 proton [extracellular space] + Nicotinamide adenine dinucleotide [cytosol] + Ubiquinol-8 [cytosol]. NADH dehydrogenase (ubiquinone-8 & 3.5 protons) (EC 1.6.5.3), encoded by WP_004252642.1.
- 3 proton [cytosol] + Menaquinone 8 [cytosol] + Nicotinamide adenine dinucleotide - reduced [cytosol] => 2 proton [extracellular space] + Menaquinol 8 [cytosol] + Nicotinamide adenine dinucleotide [cytosol]. NADH dehydrogenase (menaquinone-8 & 2 protons) (EC 1.6.5.3), encoded by WP_004252642.1.
- 2-Demethylmenaquinone 8 [cytosol] + 3.8 proton [cytosol] + Nicotinamide adenine dinucleotide - reduced [cytosol] => 2-Demethylmenaquinol 8 [cytosol] + 2.8 proton [extracellular space] + Nicotinamide adenine dinucleotide [cytosol]. NADH dehydrogenase (demethylmenaquinone-8 & 2.8 protons) (EC 1.6.5.3), encoded by WP_004252642.1.
- 2-Demethylmenaquinone 8 + proton + Nicotinamide adenine dinucleotide - reduced => 2-Demethylmenaquinol 8 + Nicotinamide adenine dinucleotide in the cytosol. NADH dehydrogenase (demethylmenaquinone-8 & 0 protons) (EC 1.6.5.3), encoded by WP_004251440.1.
- Glycerol 3-phosphate + Chinone <=> Dihydroxyacetone phosphate + Hydroquinone in the cytosol. sn-glycerol 3-phosphate:quinone oxidoreductase, encoded by WP_004250609.1.